formaldehyde oxidation II (glutathione-dependent)

Organism: Thellungiella parvula
Source: TparvulaCyc enzyme list, placed on PMN pathways by enzyme name (computationally predicted pathway/genome database)

Reactions in order:
1. formaldehyde + glutathione => S-(hydroxymethyl)glutathione (EC 4.4.1.22; RXN-2961; spontaneous)
2. S-(hydroxymethyl)glutathione + NAD(P)+ => S-formylglutathione + NAD(P)H + H+ (EC 1.1.1.284; RXN-2962)
   enzyme: S-(hydroxymethyl)glutathione dehydrogenase, encoded by TP2G08760
3. S-formylglutathione + H2O => H+ + formate + glutathione (EC 3.1.2.12; S-FORMYLGLUTATHIONE-HYDROLASE-RXN)
   enzyme: S-formylglutathione hydrolase, encoded by TP4G23810

Genes (2): TP2G08760, TP4G23810

Identifier: PWY-1801
Synonyms: formaldehyde oxidation II (GSH-dependent)
Pathway class: Formaldehyde Oxidation
Evidence in the reference record: experimental

Summary (from the reference record of this pathway):
This pathway is required for the detoxification of formaldehyde and occurs in both bacteria and eukaryotes. Two enzymes involved in this pathway have been characterized in Arabidopsis thaliana: S-formylglutathione hydrolase [PMID 11888210] and glutathione-dependent formaldehyde dehydrogenase [PMID 8944774, 17087482].
